Pathway: Inositol phosphate metabolism - Rhodococcus sacchari
KEGG pathway rsf00562
Organism: Rhodococcus sacchari (Prokaryotes > Bacteria > Actinomycetota > Rhodococcus)
The steps and any description are KEGG's general ones. This genome's genes are matched to them by orthology.
Only part of this genome's gene assignments is listed here.
Class: Metabolism > Carbohydrate metabolism

Reactions:
3-Oxopropanoate => Acetyl-CoA. 3-Oxopropanoate + CoA + NAD+ <=> Acetyl-CoA + CO2 + NADH + H+ (R00705, EC 1.2.1.18, 1.2.1.27). Catalysed by malonate-semialdehyde dehydrogenase (acetylating) / methylmalonate-semialdehyde dehydrogenase: OED52_02955, OED52_07220.
3-Oxopropanoate => Acetyl-CoA. 3-Oxopropanoate + CoA + NADP+ <=> Acetyl-CoA + CO2 + NADPH + H+ (R00706, EC 1.2.1.18). Catalysed by malonate-semialdehyde dehydrogenase (acetylating) / methylmalonate-semialdehyde dehydrogenase: OED52_02955, OED52_07220.
Glycerone phosphate => D-Glyceraldehyde 3-phosphate. D-Glyceraldehyde 3-phosphate <=> Glycerone phosphate (R01015, EC 5.3.1.1). Catalysed by triosephosphate isomerase (TIM): tpiA (OED52_09750).
